EMBL GEMs Bacillus fumarioli NBRC 102428: Inorganic Ion Transport and Metabolism
Organism: Bacillus fumarioli NBRC 102428
11 reactions and 6 genes.
The model file names no subsystems; reactions are grouped by the subsystem or pathway that their identifiers have in BiGG, VMH, KEGG or MetaCyc, so a group may be only a fragment of its pathway.

1. Cadmium (+2) transport in via permease (no H+)
   Cadmium [periplasm] → Cadmium [cytosol]

2. Chloride transport out via proton antiport (2:1) (periplasm)
   H+ [cytosol] + 2 Chloride [periplasm] → 2 Chloride [cytosol] + H+ [periplasm]

3. Copper transport in via permease (no H+)
   Cu2+ [periplasm] → Cu2+ [cytosol]

4. FMNH2-dependent monooxygenase (methanesulfonate), EC 1.14.14.5
   Reduced FMN + Methanesulfonate + O2 → Formaldehyde + FMN + H+ + H2O + Sulfite  (cytosol)

5. Iron (II) transport in via proton symport (periplasm)
   Fe2+ [periplasm] + H+ [periplasm] → Fe2+ [cytosol] + H+ [cytosol]
   Genes: WP_066368065.1

6. Iron (III) transport via ABC system (periplasm to cytoplasm), EC 3.6.3.30
   ATP [cytosol] + H2O [cytosol] + Fe3+ [periplasm] → ADP [cytosol] + Fe3+ [cytosol] + H+ [cytosol] + Phosphate [cytosol]

7. Magnesium (Mg+2) ABC transporter (ubtake, periplasm), EC 3.6.3.2
   ATP [cytosol] + H2O [cytosol] + Magnesium [periplasm] → ADP [cytosol] + H+ [cytosol] + Magnesium [cytosol] + Phosphate [cytosol]
   Genes: WP_066366769.1

8. Molybdate transport via ABC system (periplasm), EC 3.6.3.29
   ATP [cytosol] + H2O [cytosol] + Molybdate [periplasm] → ADP [cytosol] + H+ [cytosol] + Molybdate [cytosol] + Phosphate [cytosol]
   Genes: WP_066366113.1 and WP_066366115.1 and WP_066366117.1 and WP_066366143.1

9. Ammonia reversible transport (periplasm)
   Ammonium [periplasm] ⇌ Ammonium [cytosol]
   Genes: none (spontaneous)

10. Sulfate transport via ABC system (periplasm), EC 3.6.3.25
   ATP [cytosol] + H2O [cytosol] + Sulfate [periplasm] → ADP [cytosol] + H+ [cytosol] + Phosphate [cytosol] + Sulfate [cytosol]
   Genes: WP_066366113.1 and WP_066366115.1 and WP_066366117.1 and WP_066366143.1

11. Thiosulfate transport via ABC system (periplasm), EC 3.6.3.25
   ATP [cytosol] + H2O [cytosol] + Thiosulfate [periplasm] → ADP [cytosol] + H+ [cytosol] + Phosphate [cytosol] + Thiosulfate [cytosol]
   Genes: WP_066366113.1 and WP_066366115.1 and WP_066366117.1 and WP_066366143.1